D-alanine biosynthesis in Planococcus massiliensis

Class: Amino-acid biosynthesis. Proteins placed by automatic annotation (unreviewed entries).

Sub-pathway: D-alanine from L-alanine
Step 1 of 1: alanine racemase (EC 5.1.1.1). Genes: alr (BN1080_02993, A0A098EQB8)
  L-alanine = D-alanine [RHEA:20249]
